Organism: Trichophyton soudanense CBS 452.61. Proteins placed by automatic annotation (unreviewed entries).

Sub-pathway: phosphatidylglycerol from CDP-diacylglycerol
Step 1 of 2: CDP-diacylglycerol--glycerol-3-phosphate 1-phosphatidyltransferase (EC 2.7.8.5). Genes: H105_04303 (A0A022XUL9)
  a CDP-1,2-diacyl-sn-glycerol + sn-glycerol 3-phosphate = a 1,2-diacyl-sn-glycero-3-phospho-(1'-sn-glycero-3'-phosphate) + CMP + H(+) [RHEA:12593]

Pathway: phosphatidylglycerol biosynthesis (phospholipid metabolism) in Trichophyton soudanense CBS 452.61.
